Organism: Thalassorhabdomicrobium marinisediminis. Proteins placed by automatic annotation (unreviewed entries).

Member: D-alanine--D-alanine ligase (EC 6.3.2.4). Genes: ddl (DC363_07715, A0A2T7FY82)
  2 D-alanine + ATP = D-alanyl-D-alanine + ADP + phosphate + H(+) [RHEA:11224]
Member: UDP-N-acetylmuramate dehydrogenase (EC 1.3.1.98). Genes: murB (DC363_07710, A0A2T7FY83)
  UDP-N-acetyl-alpha-D-muramate + NADP(+) = UDP-N-acetyl-3-O-(1-carboxyvinyl)-alpha-D-glucosamine + NADPH + H(+) [RHEA:12248]
Member: glutamate racemase (EC 5.1.1.3). Genes: murI (DC363_02130, A0A2T7G1U2)
  L-glutamate = D-glutamate [RHEA:12813]
Member: UDP-N-acetylmuramoyl-L-alanine--D-glutamate ligase (EC 6.3.2.9). Genes: murD (DC363_07670, A0A2T7FXW6)
  UDP-N-acetyl-alpha-D-muramoyl-L-alanine + D-glutamate + ATP = UDP-N-acetyl-alpha-D-muramoyl-L-alanyl-D-glutamate + ADP + phosphate + H(+) [RHEA:16429]
Member: UDP-N-acetylglucosamine 1-carboxyvinyltransferase (EC 2.5.1.7). Genes: murA (DC363_08860, A0A2T7FWT1)
  phosphoenolpyruvate + UDP-N-acetyl-alpha-D-glucosamine = UDP-N-acetyl-3-O-(1-carboxyvinyl)-alpha-D-glucosamine + phosphate [RHEA:18681]
Member: UDP-N-acetylmuramate--L-alanine ligase (EC 6.3.2.8). Genes: murC (DC363_07690, A0A2T7FXX1)
  UDP-N-acetyl-alpha-D-muramate + L-alanine + ATP = UDP-N-acetyl-alpha-D-muramoyl-L-alanine + ADP + phosphate + H(+) [RHEA:23372]
Member: UDP-N-acetylmuramoyl-L-alanyl-D-glutamate--2,6-diaminopimelate ligase (EC 6.3.2.13). Genes: murE (DC363_07655, A0A2T7FXX2)
  UDP-N-acetyl-alpha-D-muramoyl-L-alanyl-D-glutamate + meso-2,6-diaminopimelate + ATP = UDP-N-acetyl-alpha-D-muramoyl-L-alanyl-gamma-D-glutamyl-meso-2,6-diaminopimelate + ADP + phosphate + H(+) [RHEA:23676]
Member: peptidoglycan glycosyltransferase (EC 2.4.99.28). Genes: mrdB (DC363_16180, A0A2T7FST7), DC363_10470 (A0A2T7FVY2), mtgA (DC363_03630, A0A2T7FZY6), DC363_01930 (A0A2T7G1H8)
  [GlcNAc-(1->4)-Mur2Ac(oyl-L-Ala-gamma-D-Glu-L-Lys-D-Ala-D-Ala)](n)-di-trans,octa-cis-undecaprenyl diphosphate + beta-D-GlcNAc-(1->4)-Mur2Ac(oyl-L-Ala-gamma-D-Glu-L-Lys-D-Ala-D-Ala)-di-trans,octa-cis-undecaprenyl diphosphate = [GlcNAc-(1->4)-Mur2Ac(oyl-L-Ala-gamma-D-Glu-L-Lys-D-Ala-D-Ala)](n+1)-di-trans,octa-cis-undecaprenyl diphosphate + di-trans,octa-cis-undecaprenyl diphosphate + H(+) [RHEA:23708]
Member: UDP-N-acetylmuramoyl-tripeptide--D-alanyl-D-alanine ligase (EC 6.3.2.10). Genes: murF (DC363_07660, A0A2T7FXZ5)
  D-alanyl-D-alanine + UDP-N-acetyl-alpha-D-muramoyl-L-alanyl-gamma-D-glutamyl-meso-2,6-diaminopimelate + ATP = UDP-N-acetyl-alpha-D-muramoyl-L-alanyl-gamma-D-glutamyl-meso-2,6-diaminopimeloyl-D-alanyl-D-alanine + ADP + phosphate + H(+) [RHEA:28374]
Member: phospho-N-acetylmuramoyl-pentapeptide-transferase (EC 2.7.8.13). Genes: mraY (DC363_07665, A0A2T7FXX6)
  UDP-N-acetyl-alpha-D-muramoyl-L-alanyl-gamma-D-glutamyl-meso-2,6-diaminopimeloyl-D-alanyl-D-alanine + di-trans,octa-cis-undecaprenyl phosphate = di-trans,octa-cis-undecaprenyl diphospho-N-acetyl-alpha-D-muramoyl-L-alanyl-D-glutamyl-meso-2,6-diaminopimeloyl-D-alanyl-D-alanine + UMP [RHEA:28386]
Member: undecaprenyldiphospho-muramoylpentapeptide beta-N-acetylglucosaminyltransferase (EC 2.4.1.227). Genes: murG (DC363_07685, A0A2T7FXW8)
  di-trans,octa-cis-undecaprenyl diphospho-N-acetyl-alpha-D-muramoyl-L-alanyl-D-glutamyl-meso-2,6-diaminopimeloyl-D-alanyl-D-alanine + UDP-N-acetyl-alpha-D-glucosamine = di-trans,octa-cis-undecaprenyl diphospho-[N-acetyl-alpha-D-glucosaminyl-(1->4)]-N-acetyl-alpha-D-muramoyl-L-alanyl-D-glutamyl-meso-2,6-diaminopimeloyl-D-alanyl-D-alanine + UDP + H(+) [RHEA:31227]
Other members. Genes: DC363_15865 (A0A2T7FT27), DC363_12305 (A0A2T7FV96), DC363_08230 (A0A2T7FWK1), mviN (DC363_04760, A0A2T7FYC0), DC363_02640 (A0A2T7FZF7), DC363_04150 (A0A2T7G071), DC363_04300 (A0A2T7G0B2), DC363_04295 (A0A2T7G0B8), DC363_03355 (A0A2T7G0G0), DC363_00030 (A0A2T7G0J1), DC363_02020 (A0A2T7G1V0)

Pathway: peptidoglycan biosynthesis (cell wall biogenesis) in Thalassorhabdomicrobium marinisediminis.
